Organism: Ceratophyllum demersum
Source: MapMan bin assignment (PLAZA 5.0)

Movement (9):
CDE04G3480, CDE05G0593, CDE05G0784, CDE05G1431, CDE05G2194, CDE11G0442, CDE11G0495, CDE11G0892, CDE11G0896

Tobamovirus multiplication (10):
CDE02G4783, CDE04G2659, CDE04G3354, CDE04G3575, CDE05G0050, CDE05G0444, CDE07G1993, CDE08G1073, CDE11G0843, CDE11G1034

Infection (5):
CDE02G3040, CDE03G0484, CDE01G0175, CDE06G1707, CDE08G1488

MapMan bin: External stimuli response > virus
Identifier: 26.11
Parent bin: External stimuli response
Child terms with annotated genes: External stimuli response > virus > virus movement (9); External stimuli response > virus > tobamovirus multiplication (10); External stimuli response > virus > virus infection (5)
